Beta-ketoadipate pathway in Cupriavidus plantarum

Class: Aromatic compound metabolism. Proteins placed by automatic annotation (unreviewed entries).

Sub-pathway: 5-oxo-4,5-dihydro-2-furylacetate from catechol
Step 3 of 3: muconolactone Delta-isomerase (EC 5.3.3.4). Genes: C7419_103162 (A0A316ES86)
  (S)-muconolactone = (4,5-dihydro-5-oxofuran-2-yl)-acetate [RHEA:12348]
